One subsystem of EMBL GEMs Granulicella mallensis MP5ACTX8, a genome-scale metabolic model of Granulicella mallensis MP5ACTX8: 3 reactions and 1 gene.
The model file names no subsystems; reactions are grouped by the subsystem or pathway that their identifiers have in BiGG, VMH, KEGG or MetaCyc, so a group may be only a fragment of its pathway.

reaction | equation | compartment | EC | gene rule | PMID
Mannase | H2O + Mannotetraose -> D-Mannose + Mannotriose (beta-1,4) | cytosol | - | WP_014264078.1 | -
Mannase | H2O + Mannotriose (beta-1,4) -> D-Mannose + Mannobiose (beta-1,4) | cytosol | - | WP_014264078.1 | -
Mannase | H2O + Mannobiose (beta-1,4) -> 2 D-Mannose | cytosol | - | WP_014264078.1 | -

Subsystem: Mannan Metabolism